Organism: Helianthus annuus
Source: MapMan bin assignment (PLAZA 5.0)

Genes assigned to this bin (2):
- HanXRQChr09g0260211
- HanXRQChr15g0484161

MapMan bin: Amino acid metabolism > biosynthesis > shikimate family > phenylalanine and tyrosine > prephenate aminotransferase (PPA-AT)
Identifier: 4.1.5.2.2
Parent bin: Amino acid metabolism > biosynthesis > shikimate family > phenylalanine and tyrosine
